Galactose metabolism in Actinomyces viscosus C505
Subsystem of AGORA2 Actinomyces viscosus C505, a genome-scale metabolic model of Actinomyces viscosus C505, version 2.01. It holds 6 reactions and 7 genes.

- 2-Dehydro-3-deoxy-D-galactonate 6-phosphate <=> Glyceraldehyde 3-phosphate + Pyruvate in the cytosol. 2-dehydro-3-deoxy-6-phosphogalactonate aldolase (EC 4.1.2.21), encoded by g.2332.peg.1773.
- H2O + Lactose => D-Galactose + D-glucose in the cytosol. b-galactosidase (EC 3.2.1.23), encoded by g.2332.peg.1668 or g.2332.peg.1668.
- ATP + D-Galactose => ADP + D-galactopyranose 1-phosphate + H+ in the cytosol. Galactokinase (EC 2.7.1.6), encoded by g.2332.peg.2299 or g.2332.peg.1484.
- D-galactopyranose 1-phosphate + UDPglucose <=> D-Glucose 1-phosphate + UDP-D-galactose(2-) in the cytosol. UDPglucose-Hexose-1-Phosphate Uridylyltransferase (EC 2.7.7.12), no gene assigned.
- D-Glucose 1-phosphate + H+ + UTP <=> Diphosphate + UDPglucose in the cytosol. UTP-Glucose-1-Phosphate Uridylyltransferase (EC 2.7.7.9), encoded by g.2332.peg.581.
- UDPglucose <=> UDP-D-galactose(2-) in the cytosol. UDPglucose 4-Epimerase (EC 5.1.3.2), encoded by g.2332.peg.1437 or g.2332.peg.2272.

Genes: g.2332.peg.1773, g.2332.peg.2299, g.2332.peg.1484, g.2332.peg.581, g.2332.peg.1668, g.2332.peg.1437, g.2332.peg.2272